Riboflavin biosynthesis in Boletus reticuloceps

Class: Cofactor biosynthesis. Proteins placed by automatic annotation (unreviewed entries).

Sub-pathway: riboflavin from 2-hydroxy-3-oxobutyl phosphate and 5-amino-6-(D-ribitylamino)uracil
Step 1 of 2: 6,7-dimethyl-8-ribityllumazine synthase (EC 2.5.1.78). Genes: JVT61DRAFT_2266 (A0A8I2YSQ3)
  (2S)-2-hydroxy-3-oxobutyl phosphate + 5-amino-6-(D-ribitylamino)uracil = 6,7-dimethyl-8-(1-D-ribityl)lumazine + phosphate + 2 H2O + H(+) [RHEA:26152]

Not placed at a step:
Other members. Genes: JVT61DRAFT_484 (A0A8I2Z170)
